Protein glycosylation in Castanea mollissima

Class: Protein modification. Proteins placed by automatic annotation (unreviewed entries).

Member: alpha-1,3-mannosyl-glycoprotein 2-beta-N-acetylglucosaminyltransferase (EC 2.4.1.101). Genes: CMV_018760 (A0A8J4QM68)
  N(4)-(alpha-D-Man-(1->3)-[alpha-D-Man-(1->3)-[alpha-D-Man-(1->6)]-alpha-D-Man-(1->6)]-beta-D-Man-(1->4)-beta-D-GlcNAc-(1->4)-beta-D-GlcNAc)-L-asparaginyl-[protein] (N-glucan mannose isomer 5A1,2) + UDP-N-acetyl-alpha-D-glucosamine = N(4)-{beta-D-GlcNAc-(1->2)-alpha-D-Man-(1->3)-[alpha-D-Man-(1->3)-[alpha-D-Man-(1->6)]-alpha-D-Man-(1->6)]-beta-D-Man-(1->4)-beta-D-GlcNAc-(1->4)-beta-D-GlcNAc}-L-asparaginyl-[protein] + UDP + H(+) [RHEA:11456]
Member: alpha-1,6-mannosyl-glycoprotein 2-beta-N-acetylglucosaminyltransferase (EC 2.4.1.143). Genes: CMV_000856 (A0A8J4S0N7)
  an N(4)-{beta-D-GlcNAc-(1->2)-alpha-D-Man-(1->3)-[alpha-D-Man-(1->6)]-beta-D-Man-(1->4)-beta-D-GlcNAc-(1->4)-beta-D-GlcNAc}-L-asparaginyl-[protein] + UDP-N-acetyl-alpha-D-glucosamine = N(4)-{beta-D-GlcNAc-(1->2)-alpha-D-Man-(1->3)-[beta-D-GlcNAc-(1->2)-alpha-D-Man-(1->6)]-beta-D-Man-(1->4)-beta-D-GlcNAc-(1->4)-beta-D-GlcNAc}-L-asparaginyl-[protein] + UDP + H(+) [RHEA:12941]
Member: UDP-N-acetylglucosamine--dolichyl-phosphate N-acetylglucosaminephosphotransferase (EC 2.7.8.15). Genes: CMV_006845 (A0A8J4VT32)
  a di-trans,poly-cis-dolichyl phosphate + UDP-N-acetyl-alpha-D-glucosamine = an N-acetyl-alpha-D-glucosaminyl-diphospho-di-trans,poly-cis-dolichol + UMP [RHEA:13289]
Member: dolichyl-phosphate beta-D-mannosyltransferase (EC 2.4.1.83). Genes: CMV_001729 (A0A8J4RX63)
  a di-trans,poly-cis-dolichyl phosphate + GDP-alpha-D-mannose = a di-trans,poly-cis-dolichyl beta-D-mannosyl phosphate + GDP [RHEA:21184]
Member: dolichyl-diphosphooligosaccharide--protein glycotransferase (EC 2.4.99.18). Genes: CMV_017791 (A0A8J4R2C8), CMV_001512 (A0A8J4VXY3)
  a di-trans,poly-cis-dolichyl diphosphooligosaccharide + L-asparaginyl-[protein] = N(4)-(oligosaccharide-(1->4)-N-acetyl-beta-D-glucosaminyl-(1->4)-N-acetyl-beta-D-glucosaminyl)-L-asparaginyl-[protein] + a di-trans,poly-cis-dolichyl diphosphate + H(+) [RHEA:22980]
Member: GDP-Man:Man1GlcNAc2-PP-dolichol alpha-1,3-mannosyltransferase (EC 2.4.1.132); GDP-Man:Man2GlcNAc2-PP-dolichol alpha-1,6-mannosyltransferase (EC 2.4.1.257). Genes: CMV_004188 (A0A8J4VUA2)
  a beta-D-Man-(1->4)-beta-D-GlcNAc-(1->4)-alpha-D-GlcNAc-diphospho-di-trans,poly-cis-dolichol + GDP-alpha-D-mannose = an alpha-D-Man-(1->3)-beta-D-Man-(1->4)-beta-D-GlcNAc-(1->4)-alpha-D-GlcNAc-diphospho-di-trans,poly-cis-dolichol + GDP + H(+) [RHEA:29515]
  an alpha-D-Man-(1->3)-beta-D-Man-(1->4)-beta-D-GlcNAc-(1->4)-alpha-D-GlcNAc-diphospho-di-trans,poly-cis-dolichol + GDP-alpha-D-mannose = an alpha-D-Man-(1->3)-[alpha-D-Man-(1->6)]-beta-D-Man-(1->4)-beta-D-GlcNAc-(1->4)-alpha-D-GlcNAc-diphospho-di-trans,poly-cis-dolichol + GDP + H(+) [RHEA:29519]
Member: GDP-Man:Man3GlcNAc2-PP-dolichol alpha-1,2-mannosyltransferase (EC 2.4.1.131). Genes: CMV_030482 (A0A8J4Q620), CMV_030511 (A0A8J4Q667)
  an alpha-D-Man-(1->3)-[alpha-D-Man-(1->6)]-beta-D-Man-(1->4)-beta-D-GlcNAc-(1->4)-alpha-D-GlcNAc-diphospho-di-trans,poly-cis-dolichol + 2 GDP-alpha-D-mannose = an alpha-D-Man-(1->2)-alpha-D-Man-(1->2)-alpha-D-Man-(1->3)-[alpha-D-Man-(1->6)]-beta-D-Man-(1->4)-beta-D-GlcNAc-(1->4)-alpha-D-GlcNAc-diphospho-di-trans,poly-cis-dolichol + 2 GDP + 2 H(+) [RHEA:29523]
Member: dolichyl-P-Man:Man7GlcNAc2-PP-dolichol alpha-1,6-mannosyltransferase (EC 2.4.1.260). Genes: CMV_022810 (A0A8J4QV75)
  an alpha-D-Man-(1->2)-alpha-D-Man-(1->2)-alpha-D-Man-(1->3)-[alpha-D-Man-(1->2)-alpha-D-Man-(1->3)-alpha-D-Man-(1->6)]-beta-D-Man-(1->4)-beta-D-GlcNAc-(1->4)-alpha-D-GlcNAc-diphospho-di-trans,poly-cis-dolichol + a di-trans,poly-cis-dolichyl beta-D-mannosyl phosphate = an alpha-D-Man-(1->2)-alpha-D-Man-(1->2)-alpha-D-Man-(1->3)-[alpha-D-Man-(1->2)-alpha-D-Man-(1->3)-[alpha-D-Man-(1->6)]-alpha-D-Man-(1->6)]-beta-D-Man-(1->4)-beta-D-GlcNAc-(1->4)-alpha-D-GlcNAc-diphospho-di-trans,poly-cis-dolichol + a di-trans,poly-cis-dolichyl phosphate + H(+) [RHEA:29535]
Other members. Genes: CMV_028538 (A0A8J4QDQ2), CMV_029230 (A0A8J4QFB2), CMV_025641 (A0A8J4QFI9), CMV_023816 (A0A8J4QGS1), CMV_020892 (A0A8J4QKR9), CMV_020568 (A0A8J4QQG5), CMV_016788 (A0A8J4QZ20), CMV_012672 (A0A8J4R955), CMV_014878 (A0A8J4RB05), CMV_014054 (A0A8J4RBZ0), CMV_013083 (A0A8J4RDN9), CMV_003088 (A0A8J4RHU0), CMV_004000 (A0A8J4RSI7), CMV_004363 (A0A8J4RSZ0), CMV_007140 (A0A8J4RU80), CMV_007013 (A0A8J4RVW2), CMV_002199 (A0A8J4RWK7), CMV_003040 (A0A8J4RWL4), CMV_004068 (A0A8J4RYY6), CMV_026762 (A0A8J4V786), CMV_024741 (A0A8J4V9A9), CMV_024744 (A0A8J4VC60), CMV_024414 (A0A8J4VCI0), CMV_028381 (A0A8J4VEE5), CMV_027619 (A0A8J4VEW6), CMV_015517 (A0A8J4VFY3), CMV_017640 (A0A8J4VGZ4), CMV_010558 (A0A8J4VLR4), CMV_010037 (A0A8J4VQC4), CMV_009529 (A0A8J4VQV3), CMV_016411 (A0A8J4VRT7), CMV_005846 (A0A8J4VU55), CMV_004576 (A0A8J4VV55), CMV_002848 (A0A8J4VWN2), CMV_010036 (A0A8J4W118), CMV_004035 (A0A8J4W2K7), CMV_003175 (A0A8J4W360), CMV_003771 (A0A8J4W5A7), CMV_001233 (A0A8J4W6N1)
